Phenylalanine metabolism in Naumovozyma castellii
Subsystem of ecModel (Yeast-Species-GEMs, ec_Naumovozyma_castellii_GEM), a genome-scale metabolic model of Naumovozyma castellii. It holds 36 reactions and 13 genes.

reaction | equation | compartment | EC | gene rule | PMID
aldehyde dehydrogenase (3-aminopropanal, NAD) | 3-aminopropanal + H2O + NAD -> beta-alanine + 2 H+ + NADH | cytoplasm | 1.2.1.3 | HFD1 [G0VGL4_NAUCC] or ALD3 [YMR169C] or ALD2 [G0VDN2_NAUCC] | -
acetaldehyde dehydrogenase | acetaldehyde + H2O + NAD -> acetate + H+ + NADH | cytoplasm | 1.2.1.3 | HFD1 [G0VGL4_NAUCC] or ALD2 [G0VDN2_NAUCC] or ALD5 [G0VCK2_NAUCC] or ALD4 [YOR374W] | -
aldehyde dehydrogenase (phenylacetaldehyde, NAD) | H2O + NAD + phenylacetaldehyde -> 2 H+ + NADH + phenylacetic acid | cytoplasm | 1.2.1.3 | ALD3 [YMR169C] or ALD2 [G0VDN2_NAUCC] | -
histidinol-phosphate transaminase | 3-(imidazol-4-yl)-2-oxopropyl dihydrogen phosphate + L-glutamate -> 2-oxoglutarate + L-histidinol phosphate | cytoplasm | 2.6.1.9 | HIS5 [G0V9W1_NAUCC] | -
phenylalanine transaminase | 2-oxoglutarate + L-phenylalanine -> keto-phenylpyruvate + L-glutamate | cytoplasm | 2.6.1.39, 2.6.1.57 | ARO8 [G0VF72_NAUCC] | -
phenylpyruvate decarboxylase | H+ + keto-phenylpyruvate -> CO2 + phenylacetaldehyde | cytoplasm | 4.1.1.43 | ARO10 [G0V8E3_NAUCC] | -
tryptophan transaminase | keto-phenylpyruvate + L-tryptophan -> indole-3-pyruvate + L-phenylalanine | cytoplasm | 2.6.1.57, 2.6.1.7 | ARO9 [G0VA76_NAUCC] | -
phenylalanine transaminase | L-phenylalanine + pyruvate -> keto-phenylpyruvate + L-alanine | cytoplasm | 2.6.1.57, 2.6.1.7 | ARO9 [G0VA76_NAUCC] | -
phenylalanine transaminase (reversible) | keto-phenylpyruvate + L-glutamate -> 2-oxoglutarate + L-phenylalanine | cytoplasm | 2.6.1.39, 2.6.1.57 | ARO8 [G0VF72_NAUCC] | -
tryptophan transaminase | 2-oxoglutarate + L-tryptophan -> indole-3-pyruvate + L-glutamate | cytoplasm | 2.6.1.39, 2.6.1.57 | ARO8 [G0VF72_NAUCC] | -
tyrosine transaminase | 3-(4-hydroxyphenyl)pyruvate + L-glutamate -> 2-oxoglutarate + L-tyrosine | cytoplasm | 2.6.1.39, 2.6.1.57 | ARO8 [G0VF72_NAUCC] | -
tyrosine transaminase (reversible) | 2-oxoglutarate + L-tyrosine -> 3-(4-hydroxyphenyl)pyruvate + L-glutamate | cytoplasm | 2.6.1.39, 2.6.1.57 | ARO8 [G0VF72_NAUCC] | -
tyrosine transaminase | 3-(4-hydroxyphenyl)pyruvate + L-alanine -> L-tyrosine + pyruvate | cytoplasm | 2.6.1.57, 2.6.1.7 | ARO9 [G0VA76_NAUCC] | -
tyrosine transaminase (reversible) | L-tyrosine + pyruvate -> 3-(4-hydroxyphenyl)pyruvate + L-alanine | cytoplasm | 2.6.1.57, 2.6.1.7 | ARO9 [G0VA76_NAUCC] | -
phenylalanine transaminase (reversible) | keto-phenylpyruvate + L-alanine -> L-phenylalanine + pyruvate | cytoplasm | 2.6.1.57, 2.6.1.7 | ARO9 [G0VA76_NAUCC] | -
2-aminoadipate transaminase (arm) | 2-oxoadipic acid + L-glutamate -> pmet_r_0018 | cytoplasm | - | YER152C [G0V651_NAUCC] or ARO8 [G0VF72_NAUCC] or BNA3 [G0V7N2_NAUCC] | -
2-aminoadipate transaminase (No1) | pmet_r_0018 + 8.25e-06 prot_G0V651 -> 2-oxoglutarate + L-2-aminoadipate | cytoplasm | - | YER152C [G0V651_NAUCC] | -
aspartate transaminase (arm) | 2-oxoglutarate + L-aspartate -> pmet_r_0216 | cytoplasm | - | AAT2 [G0V683_NAUCC] or AAT1 [G0V6N5_NAUCC] | -
aspartate transaminase (No1) | pmet_r_0216 + 8.6266e-07 prot_G0V683 -> L-glutamate + oxaloacetate | cytoplasm | - | AAT2 [G0V683_NAUCC] | -
aspartate transaminase (reversible) (arm) | L-glutamate + oxaloacetate -> pmet_r_0216_REV | cytoplasm | - | AAT2 [G0V683_NAUCC] or AAT1 [G0V6N5_NAUCC] | -
aspartate transaminase (reversible) (No1) | 4.8393e-07 prot_G0V683 + pmet_r_0216_REV -> 2-oxoglutarate + L-aspartate | cytoplasm | - | AAT2 [G0V683_NAUCC] | -
L-erythro-4-hydroxyglutamate:2-oxoglutarate aminotransferase (No1) | 2-oxoglutarate + erythro-4-hydroxy-L-glutamic acid + 8.6266e-07 prot_G0V683 -> 4-hydroxy-2-oxoglutarate + L-glutamate | cytoplasm | - | AAT2 [G0V683_NAUCC] | -
2-aminoadipate transaminase (reversible) (arm) | 2-oxoglutarate + L-2-aminoadipate -> pmet_r_0018_REV | cytoplasm | - | YER152C [G0V651_NAUCC] or ARO8 [G0VF72_NAUCC] or BNA3 [G0V7N2_NAUCC] | -
2-aminoadipate transaminase (reversible) (No1) | 8.25e-06 prot_G0V651 + pmet_r_0018_REV -> 2-oxoadipic acid + L-glutamate | cytoplasm | - | YER152C [G0V651_NAUCC] | -
2-aminoadipate transaminase (reversible) (No2) | 8.25e-06 prot_G0VF72 + pmet_r_0018_REV -> 2-oxoadipic acid + L-glutamate | cytoplasm | - | ARO8 [G0VF72_NAUCC] | -
2-aminoadipate transaminase (reversible) (No3) | 8.25e-06 prot_G0V7N2 + pmet_r_0018_REV -> 2-oxoadipic acid + L-glutamate | cytoplasm | - | BNA3 [G0V7N2_NAUCC] | -
aspartate transaminase (reversible) (No2) | 4.8393e-07 prot_G0V6N5 + pmet_r_0216_REV -> 2-oxoglutarate + L-aspartate | cytoplasm | - | AAT1 [G0V6N5_NAUCC] | -
aspartate transaminase (No2) | pmet_r_0216 + 8.6266e-07 prot_G0V6N5 -> L-glutamate + oxaloacetate | cytoplasm | - | AAT1 [G0V6N5_NAUCC] | -
2-aminoadipate transaminase (No2) | pmet_r_0018 + 8.25e-06 prot_G0VF72 -> 2-oxoglutarate + L-2-aminoadipate | cytoplasm | - | ARO8 [G0VF72_NAUCC] | -
2-aminoadipate transaminase (No3) | pmet_r_0018 + 8.25e-06 prot_G0V7N2 -> 2-oxoglutarate + L-2-aminoadipate | cytoplasm | - | BNA3 [G0V7N2_NAUCC] | -
aspartate transaminase (No1) | L-glutamate [mitochondrion] + oxaloacetate [mitochondrion] + 4.8393e-07 prot_G0V6N5 [cytoplasm] -> 2-oxoglutarate [mitochondrion] + L-aspartate [mitochondrion] | several | - | AAT1 [G0V6N5_NAUCC] | -
L-erythro-4-hydroxyglutamate:2-oxoglutarate aminotransferase (No1) | 2-oxoglutarate [mitochondrion] + erythro-4-hydroxy-L-glutamic acid [mitochondrion] + 8.6266e-07 prot_G0V6N5 [cytoplasm] -> 4-hydroxy-2-oxoglutarate [mitochondrion] + L-glutamate [mitochondrion] | several | - | AAT1 [G0V6N5_NAUCC] | -
aspartate transaminase (No1) | 2-oxoglutarate [peroxisome] + L-aspartate [peroxisome] + 8.6266e-07 prot_G0V683 [cytoplasm] -> L-glutamate [peroxisome] + oxaloacetate [peroxisome] | several | - | AAT2 [G0V683_NAUCC] | -
tyrosine transaminase (No1) | 3-(4-hydroxyphenyl)pyruvate [peroxisome] + L-glutamate [peroxisome] + 1.9841e-05 prot_G0V683 [cytoplasm] -> 2-oxoglutarate [peroxisome] + L-tyrosine [peroxisome] | several | - | AAT2 [G0V683_NAUCC] | -
L-erythro-4-hydroxyglutamate:2-oxoglutarate aminotransferase (No1) | 2-oxoglutarate [peroxisome] + erythro-4-hydroxy-L-glutamic acid [peroxisome] + 8.6266e-07 prot_G0V683 [cytoplasm] -> 4-hydroxy-2-oxoglutarate [peroxisome] + L-glutamate [peroxisome] | several | - | AAT2 [G0V683_NAUCC] | -
aspartate transaminase (reversible) (No1) | L-glutamate [peroxisome] + oxaloacetate [peroxisome] + 4.8393e-07 prot_G0V683 [cytoplasm] -> 2-oxoglutarate [peroxisome] + L-aspartate [peroxisome] | several | - | AAT2 [G0V683_NAUCC] | -